Organism: Glareola pratincola. Proteins placed by automatic annotation (unreviewed entries).

Sub-pathway: UDP-alpha-D-glucuronate from UDP-alpha-D-glucose
Step 1 of 1: UDP-glucose 6-dehydrogenase (EC 1.1.1.22). Genes: Ugdh (GLAPRA_R09082, A0A7L4LZU7)
  UDP-alpha-D-glucose + 2 NAD(+) + H2O = UDP-alpha-D-glucuronate + 2 NADH + 3 H(+) [RHEA:23596]

Pathway: UDP-alpha-D-glucuronate biosynthesis (nucleotide-sugar biosynthesis) in Glareola pratincola.
